Carbohydrate-active enzymes of one genome, by CAZy family (locus or protein name [GenBank protein]).
Glycoside Hydrolases (GH) in 9 proteins; GlycosylTransferases (GT) in 8 proteins; Carbohydrate Esterases (CE) in 1 proteins; Carbohydrate-Binding Modules (CBM) in 2 proteins

GH23
  LBE40_01695 [USP01554.1]
  LBE40_04590 [USP00602.1]
GH24
  LBE40_02910 [USP01763.1]
  LBE40_00110 [USP01291.1]
GH103
  LBE40_06490 [USP00926.1]
GHnc
  LBE40_07000 [USP01015.1]
  LBE40_03525 [USP01877.1]
GT4
  LBE40_01535 [USP01524.1]
GT19
  LBE40_03905 (LpxB) [USP01944.1]
GT28
  LBE40_01745 [USP01563.1]
GT30
  LBE40_06020 (WaaA) [USP00840.1]
GT51
  LBE40_05260 [USP00710.1]
  LBE40_03665 [USP01905.1]
GT84+GH189+GH94
  LBE40_06930 [USP01002.1]
GT119
  LBE40_01740 [USP01562.1]
CE11
  LBE40_01780 (LpxC) [USP01570.1]
CBM50
  LBE40_04270 [USP02008.1]
  LBE40_07065 (LysM) [USP01027.1]

This is Bartonella taylorii M1.